Pathway: Fluorobenzoate degradation - Streptomyces harbinensis
KEGG pathway shar00364
Organism: Streptomyces harbinensis (Prokaryotes > Bacteria > Actinomycetota > Streptomyces)
Genes are placed on KEGG's reference pathway by orthology. The organism may not use every step.
Only part of this genome's gene assignments is listed here.
Class: Metabolism > Xenobiotics biodegradation and metabolism

[Reactions]
* 5-Fluoromuconolactone => 2-Maleylacetate. 5-Fluoromuconolactone + H2O <=> 2-Maleylacetate + Hydrofluoric acid (R08120, EC 3.1.1.45). Catalysed by carboxymethylenebutenolidase: HUT13_14690.
* 4-Fluoromuconolactone => 2-Maleylacetate. 4-Fluoromuconolactone + H2O <=> 2-Maleylacetate + Hydrofluoric acid (R08121, EC 3.1.1.45). Catalysed by carboxymethylenebutenolidase: HUT13_14690.
